Pathway: DNA replication - Propionibacterium freudenreichii subsp. shermanii CIRM-BIA1
KEGG pathway pfr03030
Organism: Propionibacterium freudenreichii subsp. shermanii CIRM-BIA1 (Prokaryotes > Bacteria > Actinomycetota > Propionibacterium)
Derived from the reference map by orthology, which does not show that the pathway is active here.
Class: Genetic Information Processing > Replication and repair

[Genes]
* PFREUD_01710: exonuclease [K02342; EC 2.7.7.7]
* dnaE1 (PFREUD_11830): DNA polymerase III alpha subunit [K02337; EC 2.7.7.7]
* PFREUD_03820: Hypothetical protein [K02343; EC 2.7.7.7]
* dnaX (PFREUD_20530): DNA polymerase III, delta prime subunit [K02341; EC 2.7.7.7]
* holA (PFREUD_08660): DNA polymerase III, delta subunit [K02340; EC 2.7.7.7]
* dnaN (PFREUD_00080): DNA polymerase III, beta chain [K02338; EC 2.7.7.7]
* dnaB (PFREUD_20810): Replicative DNA helicase [K02314; EC 5.6.2.3]
* dnaG1 (PFREUD_12080): DNA primase [K02316; EC 2.7.7.101]
* ssb2 (PFREUD_07960): Single-stranded DNA-binding protein 2 (SSB 2) (Helix-destabilizing protein 2) [K03111]
* ssb (PFREUD_23460): Single-strand binding protein [K03111]
* rnhA (PFREUD_06930): Ribonuclease H [K03469; EC 3.1.26.4]
* rnhB (PFREUD_14270): Ribonuclease HII [K03470; EC 3.1.26.4]
* polA (PFREUD_15360): Putative DNA polymerase I [K02335; EC 2.7.7.7]
* ligA (PFREUD_08130): DNA ligase (NAD+) [K01972; EC 6.5.1.2]
